# Nucleotide metabolism > purines > phosphotransfers > adenylate kinase

Organism: Oryza sativa Kitaake
Source: MapMan bin assignment (PLAZA 5.0)

Genes assigned to this bin (7):
OsKitaake08g013800, OsKitaake03g025800, OsKitaake08g102800, OsKitaake08g006900, OsKitaake11g113400, OsKitaake12g079000, OsKitaake04g304100

Identifier: 6.1.4.1
Parent bin: Nucleotide metabolism > purines > phosphotransfers
